Organism: Fischerella major NIES-592. Proteins placed by automatic annotation (unreviewed entries).

Member: pyruvate, water dikinase (EC 2.7.9.2). Genes: NIES592_18235 (A0A1U7GW61), NIES592_10930 (A0A1U7GZ57), NIES592_09490 (A0A1U7H074)
  pyruvate + ATP + H2O = phosphoenolpyruvate + AMP + phosphate + 2 H(+) [RHEA:11364]
Member: glucose-6-phosphate isomerase (EC 5.3.1.9). Genes: pgi (NIES592_04265, A0A1U7H2G9)
  alpha-D-glucose 6-phosphate = beta-D-fructose 6-phosphate [RHEA:11816]
Member: triose-phosphate isomerase (EC 5.3.1.1). Genes: tpiA (NIES592_10945, A0A1U7H039)
  D-glyceraldehyde 3-phosphate = dihydroxyacetone phosphate [RHEA:18585]

Pathway: gluconeogenesis (carbohydrate biosynthesis) in Fischerella major NIES-592.
